10-trans-heptadecenoyl-CoA degradation (MFE-dependent, yeast) in Oribacterium sp. NK2B42
Subsystem of Oribacterium_sp._NK2B42_[OrispNK2B42_FD]-draft (thh32/MiMiC2), a genome-scale metabolic model of Oribacterium sp. NK2B42. It holds 18 reactions and 2 genes.

1. acetyl-CoA C-acyltransferase, putative / 3-ketoacyl-CoA thiolase, putative, EC 2.3.1.16
   CoA + 3alpha,7alpha-Dihydroxy-5beta-24-oxocholestanoyl-CoA -> Propionyl-CoA + Chenodeoxyglycocholoyl-CoA  (cytosol)
   Genes: scaffold00035_1655_468

2. acetyl-CoA:propanoyl-CoA 2-C-acetyltransferase, EC 2.3.1.16
   Acetyl-CoA + Propionyl-CoA <-> CoA + 2-Methylacetoacetyl-CoA  (cytosol)
   Genes: scaffold00035_1655_468

3. rxn03796, EC 2.3.1.16
   CoA + Benzoyl acetyl-CoA <-> H+ + Acetyl-CoA + Benzoyl-CoA  (cytosol)
   Genes: scaffold00035_1655_468

4. butanoyl-CoA:acetyl-CoA C-butanoyltransferase, EC 2.3.1.16
   Acetyl-CoA + Butyryl-CoA <-> CoA + 3-Oxohexanoyl-CoA  (cytosol)
   Genes: scaffold00035_1655_498

5. Octanoyl-CoA:acetyl-CoA C-acyltransferase, EC 2.3.1.16
   Acetyl-CoA + Octanoyl-CoA <-> CoA + 3-Oxodecanoyl-CoA  (cytosol)
   Genes: scaffold00035_1655_468

6. myristoyl-CoA:acetylCoA C-myristoyltransferase, EC 2.3.1.16
   Acetyl-CoA + Myristoyl-CoA <-> CoA + 3-Oxopalmitoyl-CoA  (cytosol)
   Genes: scaffold00035_1655_468

7. Decanoyl-CoA:acetyl-CoA C-acyltransferase, EC 2.3.1.16
   Acetyl-CoA + Decanoyl-CoA <-> CoA + 3-Oxododecanoyl-CoA  (cytosol)
   Genes: scaffold00035_1655_468

8. Hexanoyl-CoA:acetyl-CoA C-acyltransferase, EC 2.3.1.16
   Acetyl-CoA + Hexanoyl-CoA <-> CoA + 3-Oxooctanoyl-CoA  (cytosol)
   Genes: scaffold00035_1655_468

9. Acyl-CoA:acetyl-CoA C-acyltransferase, EC 2.3.1.16
   Acetyl-CoA + Acyl-CoA <-> CoA + 3-Oxoacyl-CoA  (cytosol)
   Genes: scaffold00035_1655_468

10. Lauroyl-CoA:acetyl-CoA C-acyltransferase, EC 2.3.1.16
   Acetyl-CoA + Lauroyl-CoA <-> CoA + 3-Oxotetradecanoyl-CoA  (cytosol)
   Genes: scaffold00035_1655_468

11. rxn07681, EC 2.3.1.16
   Acetyl-CoA + OPC6-CoA <-> CoA + 3-Oxo-OPC8-CoA  (cytosol)
   Genes: scaffold00035_1655_468

12. rxn07685, EC 2.3.1.16
   Acetyl-CoA + OPC4-CoA <-> CoA + 3-Oxo-OPC6-CoA  (cytosol)
   Genes: scaffold00035_1655_468

13. rxn07689, EC 2.3.1.16
   Acetyl-CoA + (+)-7-Isojasmonic acid CoA <-> CoA + 3-Oxo-OPC4-CoA  (cytosol)
   Genes: scaffold00035_1655_468

14. rxn07727, EC 2.3.1.16
   Acetyl-CoA + (4Z,7Z,10Z,13Z,16Z,19Z)-Docosahexaenoyl-CoA <-> CoA + (6Z,9Z,12Z,15Z,18Z,21Z)-3-Oxotetracosahexa-6,9,12,15,18,21-enoyl-CoA  (cytosol)
   Genes: scaffold00035_1655_468

15. rxn07743, EC 2.3.1.16
   Acetyl-CoA + (4Z,7Z,10Z,13Z,16Z)-Docosapentaenoyl-CoA <-> CoA + (6Z,9Z,12Z,15Z,18Z)-3-Oxotetracosapenta-6,9,12,15,18-enoyl-CoA  (cytosol)
   Genes: scaffold00035_1655_468

16. 7-methyl-3-oxo-6-octenoyl-CoA:acetyl-CoA C-acyltransferase, EC 2.3.1.16
   CoA + 7-Methyl-3-oxo-6-octenoyl-CoA <-> Acetyl-CoA + 5-Methylhex-4-enoyl-CoA  (cytosol)
   Genes: scaffold00035_1655_468

17. 3-methylcrotonyl-CoA:acetyl-CoA C-acyltransferase, EC 2.3.1.16
   CoA + 5-Methyl-3-oxo-4-hexenoyl-CoA <-> H+ + Acetyl-CoA + Dimethylacryloyl-CoA  (cytosol)
   Genes: scaffold00035_1655_468

18. 3-ketoacyl-CoA thiolase, EC 2.3.1.16
   CoA + 3-Oxostearoyl-CoA -> H+ + Acetyl-CoA + Palmitoyl-CoA  (cytosol)
   Genes: scaffold00035_1655_468

Genes: scaffold00035_1655_468, scaffold00035_1655_498